Organism: Alkalicella caledoniensis LB2, genome GCF_014467015.1 (Clostridia); 1 of 6 orthologous groups of one pathway present.

- ChiX, Type X secretion system peptidoglycan hydrolase component ChiX (COG6078): HYG86_RS15775 (WP_213166520.1, 257 aa)
Not found in this genome: ChiW (COG6077), ChiY (COG6079), ChiZ (COG6080), LydA (COG6081), ZliS (COG3926)

Pathway or system: Type X secretion system.
